UDP-alpha-D-glucuronate biosynthesis in Rikenella microfusus

Class: Nucleotide-sugar biosynthesis. Proteins placed by automatic annotation (unreviewed entries).

Sub-pathway: UDP-alpha-D-glucuronate from UDP-alpha-D-glucose
Step 1 of 1: UDP-glucose 6-dehydrogenase (EC 1.1.1.22). Genes: tuaD_1 (NCTC11190_00280, A0A379MNG0)
  UDP-alpha-D-glucose + 2 NAD(+) + H2O = UDP-alpha-D-glucuronate + 2 NADH + 3 H(+) [RHEA:23596]
